Organism: Naegleria fowleri. Proteins placed by automatic annotation (unreviewed entries).

Sub-pathway: glutathione from L-cysteine and L-glutamate
Step 1 of 2: glutamate--cysteine ligase (EC 6.3.2.2). Genes: FDP41_004478 (A0A6A5BUJ7)
  L-cysteine + L-glutamate + ATP = gamma-L-glutamyl-L-cysteine + ADP + phosphate + H(+) [RHEA:13285]
Step 2 of 2: glutathione synthase (EC 6.3.2.3). Genes: FDP41_010620 (A0A6A5CDW8)
  gamma-L-glutamyl-L-cysteine + glycine + ATP = glutathione + ADP + phosphate + H(+) [RHEA:13557]

Not placed at a step:
Other members. Genes: FDP41_011526 (A0A6A5C4B7)

Pathway: glutathione biosynthesis (sulfur metabolism) in Naegleria fowleri.
